ecModel (Yeast-Species-GEMs, ec_Komagataella_pastoris_GEM): Glyoxylate and dicarboxylate metabolism
Organism: Komagataella pastoris (genes given as their S. cerevisiae orthologs)
32 reactions and 18 genes.

1. citrate synthase, peroxisomal (No1) (r_0301No1)
   acetyl-CoA [peroxisome] + H2O [peroxisome] + oxaloacetate [peroxisome] + 1.6633e-06 prot_P00890 [cytoplasm] -> citrate [peroxisome] + CoA [peroxisome] + H+ [peroxisome]
   Genes: CIT1

2. formate dehydrogenase (No1) (r_0445No1)
   formate + NAD + 5.1156e-07 prot_Q08911 -> CO2 + NADH  (cytoplasm)
   Genes: FDH1

3. glutamine synthetase (No1) (r_0476No1)
   ammonium + ATP + L-glutamate + 5.2709e-06 prot_P32288 -> ADP + H+ + L-glutamine + phosphate  (cytoplasm)
   Genes: GLN1

4. malate synthase (No1) (r_0717No1)
   acetyl-CoA [peroxisome] + glyoxylate [peroxisome] + H2O [peroxisome] + 1.7253e-06 prot_P30952 [cytoplasm] -> (S)-malate [peroxisome] + CoA [peroxisome] + H+ [peroxisome]
   Genes: MLS1

5. pyruvate dehydrogenase (No1) (r_0961No1)
   CoA [mitochondrion] + NAD [mitochondrion] + pyruvate [mitochondrion] + 5.7156e-07 prot_P09624 [cytoplasm] + 5.7156e-07 prot_P12695 [cytoplasm] + 5.7156e-07 prot_P16387 [cytoplasm] + 5.7156e-07 prot_P16451 [cytoplasm] + 5.7156e-07 prot_P32473 [cytoplasm] -> acetyl-CoA [mitochondrion] + CO2 [mitochondrion] + NADH [mitochondrion]
   Genes: PDB1 and PDA1 and LPD1 and PDX1 and LAT1

6. acetyl-CoA C-acetyltransferase (No1) (r_0104No1)
   2 acetyl-CoA [mitochondrion] + 0.00026455 prot_P41338 [cytoplasm] -> acetoacetyl-CoA [mitochondrion] + CoA [mitochondrion]
   Genes: ERG10

7. acetyl-CoA C-acetyltransferase (reversible) (No1) (r_0104_REVNo1)
   acetoacetyl-CoA [mitochondrion] + CoA [mitochondrion] + 5.5556e-11 prot_P41338 [cytoplasm] -> 2 acetyl-CoA [mitochondrion]
   Genes: ERG10

8. citrate synthase (No1) (r_0300No1)
   acetyl-CoA [mitochondrion] + H2O [mitochondrion] + oxaloacetate [mitochondrion] + 1.6633e-06 prot_P00890 [cytoplasm] -> citrate [mitochondrion] + CoA [mitochondrion] + H+ [mitochondrion]
   Genes: CIT1

9. citrate to cis-aconitate(3-) (No1) (r_0302No1)
   citrate [mitochondrion] + 5.2411e-05 prot_P39533 [cytoplasm] -> cis-aconitate [mitochondrion] + H2O [mitochondrion]
   Genes: ACO2

10. cis-aconitate(3-) to isocitrate (No1) (r_0280No1)
   cis-aconitate [mitochondrion] + H2O [mitochondrion] + 5.3419e-05 prot_P39533 [cytoplasm] -> isocitrate [mitochondrion]
   Genes: ACO2

11. cis-aconitate(3-) to isocitrate (reversible) (No1) (r_0280_REVNo1)
   isocitrate [mitochondrion] + 0.00025253 prot_P39533 [cytoplasm] -> cis-aconitate [mitochondrion] + H2O [mitochondrion]
   Genes: ACO2

12. citrate to cis-aconitate(3-) (reversible) (No1) (r_0302_REVNo1)
   cis-aconitate [mitochondrion] + H2O [mitochondrion] + 5.3419e-05 prot_P39533 [cytoplasm] -> citrate [mitochondrion]
   Genes: ACO2

13. 4-hydroxy-2-oxoglutarate glyoxylate-lyase (pyruvate-forming) (r_4757), EC 4.1.3.16, 4.1.3.42
   4-hydroxy-2-oxoglutarate -> glyoxylate + pyruvate  (cytoplasm)
   Genes: PAS_chr4_0341

14. 4-hydroxy-2-oxoglutarate glyoxylate-lyase (pyruvate-forming) (reversible) (r_4757_REV), EC 4.1.3.16, 4.1.3.42
   glyoxylate + pyruvate -> 4-hydroxy-2-oxoglutarate  (cytoplasm)
   Genes: PAS_chr4_0341

15. alanine glyoxylate aminotransferase (No1) (r_0156No1)
   glyoxylate + L-alanine + 2.1204e-06 prot_P43567 -> L-glycine + pyruvate  (cytoplasm)
   Genes: AGX1

16. glycine hydroxymethyltransferase (reversible) (No1) (r_0502_REVNo1)
   5,10-methylenetetrahydrofolate + H2O + L-glycine + 4.3403e-07 prot_P37292 -> L-serine + THF  (cytoplasm)
   Genes: SHM1

17. glycine hydroxymethyltransferase (No1) (r_0502No1)
   L-serine + THF + 4.3403e-07 prot_P37292 -> 5,10-methylenetetrahydrofolate + H2O + L-glycine  (cytoplasm)
   Genes: SHM1

18. malate synthase (No1) (r_0716No1)
   acetyl-CoA + glyoxylate + H2O + 1.7253e-06 prot_P30952 -> (S)-malate + CoA + H+  (cytoplasm)
   Genes: MLS1

19. acetyl-CoA C-acetyltransferase (No1) (r_0103No1)
   2 acetyl-CoA + 0.00026455 prot_P41338 -> acetoacetyl-CoA + CoA  (cytoplasm)
   Genes: ERG10

20. acetyl-CoA C-acetyltransferase (reversible) (No1) (r_0103_REVNo1)
   acetoacetyl-CoA + CoA + 5.5556e-11 prot_P41338 -> 2 acetyl-CoA  (cytoplasm)
   Genes: ERG10

21. citrate to cis-aconitate(3-), cytoplasmic (No1) (r_0303No1)
   citrate + 5.2411e-05 prot_P39533 -> cis-aconitate + H2O  (cytoplasm)
   Genes: ACO2

22. cis-aconitate(3-) to isocitrate (No1) (r_2305No1)
   cis-aconitate + H2O + 5.3419e-05 prot_P39533 -> isocitrate  (cytoplasm)
   Genes: ACO2

23. isocitrate lyase (No1) (r_0662No1)
   isocitrate + 3.4722e-07 prot_P28240 -> glyoxylate + succinate  (cytoplasm)
   Genes: ICL1

24. cis-aconitate(3-) to isocitrate (reversible) (No1) (r_2305_REVNo1)
   isocitrate + 0.00025253 prot_P39533 -> cis-aconitate + H2O  (cytoplasm)
   Genes: ACO2

25. citrate to cis-aconitate(3-), cytoplasmic (reversible) (No1) (r_0303_REVNo1)
   cis-aconitate + H2O + 5.3419e-05 prot_P39533 -> citrate  (cytoplasm)
   Genes: ACO2

26. glycine hydroxymethyltransferase (No1) (r_0503No1)
   L-serine [mitochondrion] + THF [mitochondrion] + 4.3403e-07 prot_P37292 [cytoplasm] -> 5,10-methylenetetrahydrofolate [mitochondrion] + H2O [mitochondrion] + L-glycine [mitochondrion]
   Genes: SHM1

27. glycine hydroxymethyltransferase (reversible) (No1) (r_0503_REVNo1)
   5,10-methylenetetrahydrofolate [mitochondrion] + H2O [mitochondrion] + L-glycine [mitochondrion] + 4.3403e-07 prot_P37292 [cytoplasm] -> L-serine [mitochondrion] + THF [mitochondrion]
   Genes: SHM1

28. glycine-cleavage complex (lipoamide) (No1) (r_0505No1)
   dihydrolipoamide [mitochondrion] + NAD [mitochondrion] + 3.0899e-07 prot_P09624 [cytoplasm] + 3.0899e-07 prot_P19262 [cytoplasm] + 3.0899e-07 prot_P20967 [cytoplasm] -> H+ [mitochondrion] + lipoamide [mitochondrion] + NADH [mitochondrion]
   Genes: KGD2 and LPD1 and KGD1

29. oxoglutarate dehydrogenase (lipoamide) (No1) (r_0832No1)
   2-oxoglutarate [mitochondrion] + H+ [mitochondrion] + lipoamide [mitochondrion] + 4.2801e-07 prot_P09624 [cytoplasm] + 4.2801e-07 prot_P19262 [cytoplasm] + 4.2801e-07 prot_P20967 [cytoplasm] -> CO2 [mitochondrion] + S(8)-succinyldihydrolipoamide [mitochondrion]
   Genes: KGD2 and LPD1 and KGD1

30. oxoglutarate dehydrogenase (dihydrolipoamide S-succinyltransferase) (No1) (r_0831No1)
   CoA [mitochondrion] + S(8)-succinyldihydrolipoamide [mitochondrion] + 3.0899e-07 prot_P09624 [cytoplasm] + 3.0899e-07 prot_P19262 [cytoplasm] + 3.0899e-07 prot_P20967 [cytoplasm] -> dihydrolipoamide [mitochondrion] + succinyl-CoA [mitochondrion]
   Genes: KGD2 and LPD1 and KGD1

31. malate dehydrogenase (No1) (r_0713No1)
   (S)-malate [mitochondrion] + NAD [mitochondrion] + 2.4345e-07 prot_P17505 [cytoplasm] -> H+ [mitochondrion] + NADH [mitochondrion] + oxaloacetate [mitochondrion]
   Genes: MDH1

32. malate dehydrogenase (reversible) (No1) (r_0713_REVNo1)
   H+ [mitochondrion] + NADH [mitochondrion] + oxaloacetate [mitochondrion] + 2.2844e-09 prot_P17505 [cytoplasm] -> (S)-malate [mitochondrion] + NAD [mitochondrion]
   Genes: MDH1

Genes: PAS_chr4_0341, ERG10, AGX1, ACO2, CIT1, FDH1, GLN1, SHM1, KGD2, LPD1, KGD1, ICL1, MDH1, MLS1, PDB1, PDA1, PDX1, LAT1